C5-Branched dibasic acid metabolism - Mycobacterium paraintracellulare
KEGG pathway mir00660
Organism: Mycobacterium paraintracellulare (Prokaryotes > Bacteria > Actinomycetota > Mycobacterium)
Projected from a reference pathway through KEGG orthologs, so not all of it need apply to this organism.
Class: Metabolism > Carbohydrate metabolism

## Isoleucine biosynthesis, pyruvate => 2-oxobutanoate (module M00535, partly present)
Step 1: Pyruvate => (R)-2-Methylmalate. Reaction R07399. No gene is listed for this step.
Step 2: (R)-2-Methylmalate <=> 2-Methylmaleate. (R)-2-Methylmalate <=> 2-Methylmaleate + H2O (R03896, EC 4.2.1.35). Catalysed by 3-isopropylmalate/(R)-2-methylmalate dehydratase large subunit: OCQ_37780; 3-isopropylmalate/(R)-2-methylmalate dehydratase small subunit: OCQ_37770.
Step 3: 2-Methylmaleate <=> D-erythro-3-Methylmalate. 2-Methylmaleate + H2O <=> D-erythro-3-Methylmalate (R03898, EC 4.2.1.35). Catalysed by 3-isopropylmalate/(R)-2-methylmalate dehydratase large subunit: OCQ_37780; 3-isopropylmalate/(R)-2-methylmalate dehydratase small subunit: OCQ_37770.
Step 4: D-erythro-3-Methylmalate <=> 2-Oxobutanoate. 2-Oxobutanoate + CO2 + NADH + H+ <=> D-erythro-3-Methylmalate + NAD+ (R00994, EC 1.1.1.85). Catalysed by 3-isopropylmalate dehydrogenase: OCQ_37850.

## Further reactions
Pyruvate => Parapyruvate. Parapyruvate <=> 2 Pyruvate (R00008, EC 4.1.3.17). Catalysed by 4-hydroxy-4-methyl-2-oxoglutarate aldolase: OCQ_32660.
Pyruvate => (S)-2-Acetolactate. (S)-2-Acetolactate + CO2 <=> 2 Pyruvate (R00226, EC 2.2.1.6). Catalysed by acetolactate synthase I/II/III large subunit: OCQ_05720, OCQ_37460, OCQ_37910, OCQ_44260, OCQ_49490, OCQ_51310; acetolactate synthase I/III small subunit: OCQ_37900.
Itaconate <=> Itaconyl-CoA. ATP + Itaconate + CoA <=> ADP + Orthophosphate + Itaconyl-CoA (R02404, EC 6.2.1.5). Catalysed by succinyl-CoA synthetase alpha subunit: OCQ_09560; succinyl-CoA synthetase beta subunit: OCQ_09550.
Itaconyl-CoA <=> Itaconate. Succinyl-CoA + Itaconate <=> Succinate + Itaconyl-CoA (R02407, EC 2.8.3.-). Catalysed by itaconate CoA-transferase: OCQ_28570.
(S)-2-Methylmalate <=> (3S)-Citramalyl-CoA. Succinyl-CoA + (S)-2-Methylmalate <=> Succinate + (3S)-Citramalyl-CoA (R03154, EC 2.8.3.22). Catalysed by itaconate CoA-transferase: OCQ_28570.
